Organism: Aquilegia oxysepala
Source: MapMan bin assignment (PLAZA 5.0)

Genes assigned to this bin (1):
- Aqoxy3G00183

MapMan bin: Phytohormone action > abscisic acid > perception and signalling > signal transducer (RHA2)
Identifier: 11.1.2.3
Parent bin: Phytohormone action > abscisic acid > perception and signalling
